Tetrahydrofolate biosynthesis in Otariodibacter oris

Class: Cofactor biosynthesis. Proteins placed by automatic annotation (unreviewed entries).

Sub-pathway: 2-amino-4-hydroxy-6-hydroxymethyl-7,8-dihydropteridine diphosphate from 7,8-dihydroneopterin triphosphate
Step 3 of 4: dihydroneopterin aldolase (EC 4.1.2.25); 7,8-dihydroneopterin epimerase (EC 5.1.99.8). Genes: DES31_0793 (A0A420XJN8)
  7,8-dihydroneopterin = 6-hydroxymethyl-7,8-dihydropterin + glycolaldehyde [RHEA:10540]
  7,8-dihydroneopterin = 7,8-dihydromonapterin [RHEA:45328]

Sub-pathway: 7,8-dihydrofolate from 2-amino-4-hydroxy-6-hydroxymethyl-7,8-dihydropteridine diphosphate and 4-aminobenzoate
Step 1 of 2: dihydropteroate synthase (EC 2.5.1.15). Genes: DES31_1715 (A0A420XF53)
  (7,8-dihydropterin-6-yl)methyl diphosphate + 4-aminobenzoate = 7,8-dihydropteroate + diphosphate [RHEA:19949]
Step 2 of 2: tetrahydrofolate synthase (EC 6.3.2.17); dihydrofolate synthase (EC 6.3.2.12). Genes: DES31_0341 (A0A420XI54)
  (6S)-5,6,7,8-tetrahydrofolyl-(gamma-L-Glu)(n) + L-glutamate + ATP = (6S)-5,6,7,8-tetrahydrofolyl-(gamma-L-Glu)(n+1) + ADP + phosphate + H(+) [RHEA:10580]
  7,8-dihydropteroate + L-glutamate + ATP = 7,8-dihydrofolate + ADP + phosphate + H(+) [RHEA:23584]
  (6R)-5,10-methylenetetrahydrofolyl-(gamma-L-Glu)(n) + L-glutamate + ATP = (6R)-5,10-methylenetetrahydrofolyl-(gamma-L-Glu)(n+1) + ADP + phosphate + H(+) [RHEA:51912]
  10-formyltetrahydrofolyl-(gamma-L-Glu)(n) + L-glutamate + ATP = 10-formyltetrahydrofolyl-(gamma-L-Glu)(n+1) + ADP + phosphate + H(+) [RHEA:51904]

Sub-pathway: 5,6,7,8-tetrahydrofolate from 7,8-dihydrofolate
Step 1 of 1: dihydrofolate reductase (EC 1.5.1.3). Genes: DES31_0360 (A0A420XIR2)
  (6S)-5,6,7,8-tetrahydrofolate + NADP(+) = 7,8-dihydrofolate + NADPH + H(+) [RHEA:15009]

Not placed at a step:
Other members. Genes: DES31_1452 (A0A420XFV6)
